Lysine metabolism in Lactobacillus fermentum F 6
Subsystem of AGORA2 Lactobacillus fermentum F 6, a genome-scale metabolic model of Lactobacillus fermentum F 6, version 2.01. It holds 9 reactions and 13 genes.
Reactions are grouped by the subsystem they have in other AGORA2 strains.

1. Lysine biosynthesis AAA pathway 2/AcetylCoA to Lysine (ACCOALYS2)
   N2-Acetyl-L-aminoadipyl-delta-phosphate + NADPH => N2-Acetyl-L-aminoadipate semialdehyde + NADP+ + phosphate  (cytoplasm)
   Genes: FA028_RS06850 [WP_003683228.1] or LBFF_RS04710

2. N2-(D-1-carboxylethyl)-L-lysine:NADP+ oxidoreductase (L-lysine-forming) (CELYSOR)
   H2O + Lysopine + NADP+ <=> H+ + L-lysine + NADPH + Pyruvate  (cytoplasm)
   Genes: WP_015639294.1 or LBFF_RS07640

3. 4-hydroxy-tetrahydrodipicolinate synthase (4HTHDS)
   L-Aspartate 4-semialdehyde + Pyruvate <=> 4-hydroxy-tetrahydrodipicolinate + H2O + H+  (cytoplasm)
   Genes: 767453.3.913.peg

4. 4-hydroxy-tetrahydrodipicolinate reductase (4HTHDR)
   4-hydroxy-tetrahydrodipicolinate + H+ + NADH <=> H2O + NAD+ + 2,3,4,5-Tetrahydrodipicolinate  (cytoplasm)
   Genes: 767453.3.914.peg

5. L,L-diaminopimelate aminotransferase (irreversible) (26DAPLLATi)
   L-glutamate + H2O + H+ + 2,3,4,5-Tetrahydrodipicolinate => LL-2,6-Diaminoheptanedioate + 2-Oxoglutarate  (cytoplasm)
   Genes: 767453.3.911.peg

6. diaminopimelate epimerase (DAPE), EC 5.1.1.7
   LL-2,6-Diaminoheptanedioate <=> meso-2,6-Diaminoheptanedioate  (cytoplasm)
   Genes: LBFF_RS04670 or WP_015638908.1

7. diaminopimelate decarboxylase (DAPDC), EC 4.1.1.20
   meso-2,6-Diaminoheptanedioate + H+ => CO2 + L-lysine  (cytoplasm)
   Genes: 767453.3.1703_21.peg or 767453.3.2046_21.peg

8. Acetyl-L,L-diaminopimelate aminotransferase (ACEDIPIT), EC 2.6.1.-
   2-Oxoglutarate + N6-Acetyl-LL-2,6-diaminoheptanedioate <=> N Acetyl L 2 amino 6 oxopimelate + L-glutamate  (cytoplasm)
   Genes: 767453.3.912.peg

9. N-acetyl-L,L-diaminopimelate deacetylase irreversible (DAPDAi)
   H2O + N6-Acetyl-LL-2,6-diaminoheptanedioate => LL-2,6-Diaminoheptanedioate + Acetate  (cytoplasm)
   Genes: 767453.3.908_17.peg